Phytyl-PP biosynthesis

Organism: Glycine soja
Source: Plant Reactome R-GSO-1119602; GO: phytyl diphosphate biosynthetic process (GO:0033521)

Inferred computationally, by protein orthology, from the curated rice pathway; names of forms and residue numbers follow that pathway's proteins.

Parent pathway: Secondary metabolism

Steps in order:

Step 1. geranylgeranyl diphosphate+NADPH->dihydrogeranylgeranyl-PP+NADP+
geranylgeranyl diphosphate + NADPH => dihydrogeranylgeranyl-PP + NADP+
Compartment: plastid stroma
Enzyme or catalyst: Homologues of geranylgeranyl reductase (LOC_OS02G51080.1), oxidoreductase activity, acting on the CH-CH group of donors, NAD or NADP as acceptor (EC 1.3.1)
Where:
  geranylgeranyl diphosphate = 2-trans,6-trans,10-trans-geranylgeranyl diphosphate
  Homologues of geranylgeranyl reductase (LOC_OS02G51080.1) = any of LOC114392628, LOC114411854
Followed by: step 2

Step 2. dihydrogeranylgeranyl-PP+NADPH->tetrahydrogeranylgeranyl-PP+NADP+
NADPH + dihydrogeranylgeranyl-PP => tetrahydrogeranylgeranyl-PP + NADP+
Compartment: plastid stroma
Enzyme or catalyst: Homologues of geranylgeranyl reductase (LOC_OS02G51080.1), oxidoreductase activity, acting on the CH-CH group of donors, NAD or NADP as acceptor (EC 1.3.1)
Followed by: step 3

Step 3. tetrahydrogeranylgeranyl-PP+NADPH->phytyl-PP+NADP+
tetrahydrogeranylgeranyl-PP + NADPH => phytyl-PP + NADP+
Compartment: plastid stroma
Enzyme or catalyst: Homologues of geranylgeranyl reductase (LOC_OS02G51080.1), oxidoreductase activity, acting on the CH-CH group of donors, NAD or NADP as acceptor (EC 1.3.1)
Where:
  phytyl-PP = (E)-3,7,11,15-tetramethylhexadec-2-en-1-yl diphosphate

Members (2): LOC114392628, LOC114411854